GDP-L-fucose biosynthesis via de novo pathway in Ictalurus punctatus

Class: Nucleotide-sugar biosynthesis. Proteins placed by automatic annotation (unreviewed entries).

Sub-pathway: GDP-L-fucose from GDP-alpha-D-mannose
Step 1 of 2: GDP-mannose 4,6-dehydratase (EC 4.2.1.47). Genes: GMDS (W5UJ34), gmds (A0A2D0PZR7)
  GDP-alpha-D-mannose = GDP-4-dehydro-alpha-D-rhamnose + H2O [RHEA:23820]

Not placed at a step:
Other members. Genes: TSTA3 (W5U8T0), LOC108258365 (A0A2D0Q159), LOC108258558 (A0A2D0Q223), gmds (A0A2D0Q2D6)
